Pathway: Phenylalanine, tyrosine and tryptophan biosynthesis - Candidatus Paraluminiphilus aquimaris
KEGG pathway paqm00400
Organism: Candidatus Paraluminiphilus aquimaris (Prokaryotes > Bacteria > other Gammaproteobacteria > Paraluminiphilus)
Genes are placed on KEGG's reference pathway by orthology. The organism may not use every step.
Class: Metabolism > Amino acid metabolism

Shikimate pathway, phosphoenolpyruvate + erythrose-4P => chorismate (module M00022, complete in this genome)
1. Phosphoenolpyruvate + D-Erythrose 4-phosphate => 2-Dehydro-3-deoxy-D-arabino-heptonate 7-phosphate. Phosphoenolpyruvate + D-Erythrose 4-phosphate + H2O <=> 2-Dehydro-3-deoxy-D-arabino-heptonate 7-phosphate + Orthophosphate (R01826, EC 2.5.1.54). Catalysed by 3-deoxy-7-phosphoheptulonate synthase: E0F26_08995, E0F26_10010.
2. 2-Dehydro-3-deoxy-D-arabino-heptonate 7-phosphate => 3-Dehydroquinate. 2-Dehydro-3-deoxy-D-arabino-heptonate 7-phosphate <=> 3-Dehydroquinate + Orthophosphate (R03083, EC 4.2.3.4). Catalysed by 3-dehydroquinate synthase: E0F26_03645.
3. 3-Dehydroquinate <=> 3-Dehydroshikimate. 3-Dehydroquinate <=> 3-Dehydroshikimate + H2O (R03084, EC 4.2.1.10). Catalysed by 3-dehydroquinate dehydratase II: aroQ (E0F26_04085).
4. 3-Dehydroshikimate <=> Shikimate. Shikimate + NADP+ <=> 3-Dehydroshikimate + NADPH + H+ (R02413, EC 1.1.1.25). Catalysed by shikimate dehydrogenase: E0F26_02830.
5. Shikimate => Shikimate 3-phosphate. ATP + Shikimate <=> ADP + Shikimate 3-phosphate (R02412, EC 2.7.1.71). Catalysed by shikimate kinase: E0F26_03640, E0F26_03740.
6. Shikimate 3-phosphate <=> 5-O-(1-Carboxyvinyl)-3-phosphoshikimate. Phosphoenolpyruvate + Shikimate 3-phosphate <=> Orthophosphate + 5-O-(1-Carboxyvinyl)-3-phosphoshikimate (R03460, EC 2.5.1.19). Catalysed by 3-phosphoshikimate 1-carboxyvinyltransferase: aroA (E0F26_06355).
7. 5-O-(1-Carboxyvinyl)-3-phosphoshikimate => Chorismate. 5-O-(1-Carboxyvinyl)-3-phosphoshikimate <=> Chorismate + Orthophosphate (R01714, EC 4.2.3.5). Catalysed by chorismate synthase: E0F26_09675.

Tryptophan biosynthesis, chorismate => tryptophan (module M00023, complete in this genome)
1. Chorismate => Anthranilate. Chorismate + Ammonia <=> Anthranilate + Pyruvate + H2O (R00985, EC 4.1.3.27). Catalysed by anthranilate synthase component I: E0F26_04030; anthranilate synthase component II: E0F26_04035. Alternatively: Chorismate + L-Glutamine <=> Anthranilate + Pyruvate + L-Glutamate (R00986, EC 4.1.3.27). Catalysed by anthranilate synthase component I: E0F26_04030; anthranilate synthase component II: E0F26_04035.
2. Anthranilate <=> N-(5-Phospho-D-ribosyl)anthranilate. N-(5-Phospho-D-ribosyl)anthranilate + Diphosphate <=> Anthranilate + 5-Phospho-alpha-D-ribose 1-diphosphate (R01073, EC 2.4.2.18). Catalysed by anthranilate phosphoribosyltransferase: trpD (E0F26_04040).
3. N-(5-Phospho-D-ribosyl)anthranilate <=> 1-(2-Carboxyphenylamino)-1-deoxy-D-ribulose 5-phosphate (R03509, EC 5.3.1.24). Catalysed by phosphoribosylanthranilate isomerase: E0F26_08345.
4. 1-(2-Carboxyphenylamino)-1-deoxy-D-ribulose 5-phosphate <=> Indoleglycerol phosphate. 1-(2-Carboxyphenylamino)-1-deoxy-D-ribulose 5-phosphate <=> Indoleglycerol phosphate + CO2 + H2O (R03508, EC 4.1.1.48). Catalysed by indole-3-glycerol phosphate synthase: trpC (E0F26_04045).
5. Indoleglycerol phosphate <=> L-Tryptophan. L-Serine + Indoleglycerol phosphate <=> L-Tryptophan + D-Glyceraldehyde 3-phosphate + H2O (R02722, EC 4.2.1.20). Catalysed by tryptophan synthase alpha chain: E0F26_08355; tryptophan synthase beta chain: trpB (E0F26_08350).

Phenylalanine biosynthesis, chorismate => phenylpyruvate => phenylalanine (module M00024, complete in this genome)
1. Chorismate <=> Prephenate (R01715, EC 5.4.99.5). Catalysed by chorismate mutase / prephenate dehydratase: pheA (E0F26_06345).
2. Prephenate => Phenylpyruvate. Prephenate <=> Phenylpyruvate + H2O + CO2 (R01373, EC 4.2.1.51). Catalysed by chorismate mutase / prephenate dehydratase: pheA.
3. Phenylpyruvate <=> L-Phenylalanine. L-Phenylalanine + 2-Oxoglutarate <=> Phenylpyruvate + L-Glutamate (R00694, EC 2.6.1.57, 2.6.1.9). Catalysed by histidinol-phosphate aminotransferase: E0F26_06655, E0F26_09755; aromatic-amino-acid transaminase: E0F26_00040.

Tyrosine biosynthesis, chorismate => HPP => tyrosine (module M00025, complete in this genome)
1. Chorismate <=> Prephenate. Reaction R01715 (pheA), as in step 1 of module M00024.
2. Prephenate <=> 3-(4-Hydroxyphenyl)pyruvate. Prephenate + NAD+ <=> 3-(4-Hydroxyphenyl)pyruvate + CO2 + NADH + H+ (R01728, EC 1.3.1.12). Catalysed by prephenate dehydrogenase: E0F26_06350.
3. 3-(4-Hydroxyphenyl)pyruvate <=> L-Tyrosine. L-Tyrosine + 2-Oxoglutarate <=> 3-(4-Hydroxyphenyl)pyruvate + L-Glutamate (R00734, EC 2.6.1.57, 2.6.1.9). Catalysed by histidinol-phosphate aminotransferase: E0F26_06655, E0F26_09755; aromatic-amino-acid transaminase: E0F26_00040.

Further reactions
  Prephenate => L-Arogenate. Oxaloacetate + L-Arogenate <=> L-Aspartate + Prephenate (R01731, EC 2.6.1.57). Catalysed by aromatic-amino-acid transaminase: E0F26_00040.
  L-Arogenate => L-Phenylalanine. L-Arogenate <=> L-Phenylalanine + H2O + CO2 (R00691, EC 4.2.1.51). Catalysed by chorismate mutase / prephenate dehydratase: pheA.
  Indoleglycerol phosphate <=> Indole. Indoleglycerol phosphate <=> Indole + D-Glyceraldehyde 3-phosphate (R02340, EC 4.2.1.20). Catalysed by tryptophan synthase alpha chain: E0F26_08355; tryptophan synthase beta chain: trpB.
  Indole => L-Tryptophan. L-Serine + Indole <=> L-Tryptophan + H2O (R00674, EC 4.2.1.20). Catalysed by tryptophan synthase alpha chain: E0F26_08355; tryptophan synthase beta chain: trpB.

Modules complete in this genome
  Shikimate pathway, phosphoenolpyruvate + erythrose-4P => chorismate (M00022)
  Tryptophan biosynthesis, chorismate => tryptophan (M00023)
  Phenylalanine biosynthesis, chorismate => phenylpyruvate => phenylalanine (M00024)
  Tyrosine biosynthesis, chorismate => HPP => tyrosine (M00025)
